# Vesicle trafficking > post-Golgi trafficking > clathrin coated vesicle (CCV) machinery > AP-4 vacuole cargo adaptor complex > large subunit epsilon (AP4E)

Organism: Citrus clementina
Source: MapMan bin assignment (PLAZA 5.0)

Genes assigned to this bin (1):
- LOC18038721 (AP-4 complex subunit epsilon)

Identifier: 22.3.1.5.1
Parent bin: Vesicle trafficking > post-Golgi trafficking > clathrin coated vesicle (CCV) machinery > AP-4 vacuole cargo adaptor complex
